Organism: Kingella kingae NCTC10529, genome GCF_900475905.1 (Betaproteobacteria); 6 of 13 orthologous groups of one pathway present.

- PanB, Ketopantoate hydroxymethyltransferase (COG0413; EC 2.1.2.11): DQN52_RS06430 (WP_003785969.1, 263 aa)
- PanD, Aspartate 1-decarboxylase (COG0853; EC 4.1.1.11): DQN52_RS06190 (WP_003785911.1, 127 aa)
- PanC, Pantothenate synthetase (pantoate--beta-alanine ligase, AMP-forming) (COG0414; EC 6.3.2.1): DQN52_RS08300 (WP_003786633.1, 278 aa)
- CoaBC, Phosphopantothenoylcysteine synthetase (COG0452; EC 4.1.1.36;EC 6.3.2.5): DQN52_RS05510 (WP_003785698.1, 396 aa)
- CoaD, Phosphopantetheine adenylyltransferase (COG0669; EC 2.7.7.3): DQN52_RS02890 (WP_003787910.1, 169 aa)
- CoaE, Dephospho-CoA kinase (COG0237; EC 2.7.1.24): DQN52_RS09925 (WP_003787784.1, 202 aa)
Not found in this genome: PanE (COG1893), GadA (COG0076), aPPS (COG1701), CoaA (COG1072), PanK (COG5146), PoK (COG1829), CAB4 (COG1019)

Pathway or system: Pantothenate/CoA biosynthesis.
